IMP biosynthesis via de novo pathway in Mucilaginibacter gossypiicola

Class: Purine metabolism. Proteins placed by automatic annotation (unreviewed entries).

Sub-pathway: IMP from 5-formamido-1-(5-phospho-D-ribosyl)imidazole-4-carboxamide
Step 1 of 1: IMP cyclohydrolase (EC 3.5.4.10); phosphoribosylaminoimidazolecarboxamide formyltransferase (EC 2.1.2.3). Genes: purH (SAMN05192574_11268, A0A1H8SAK9)
  IMP + H2O = 5-formamido-1-(5-phospho-D-ribosyl)imidazole-4-carboxamide [RHEA:18445]
  (6R)-10-formyltetrahydrofolate + 5-amino-1-(5-phospho-beta-D-ribosyl)imidazole-4-carboxamide = 5-formamido-1-(5-phospho-D-ribosyl)imidazole-4-carboxamide + (6S)-5,6,7,8-tetrahydrofolate [RHEA:22192]

Sub-pathway: N(1)-(5-phospho-D-ribosyl)glycinamide from 5-phospho-alpha-D-ribose 1-diphosphate
Step 2 of 2: phosphoribosylamine--glycine ligase (EC 6.3.4.13). Genes: purD (SAMN05192574_10683, A0A1H8MU66)
  5-phospho-beta-D-ribosylamine + glycine + ATP = N(1)-(5-phospho-beta-D-ribosyl)glycinamide + ADP + phosphate + H(+) [RHEA:17453]

Sub-pathway: N(2)-formyl-N(1)-(5-phospho-D-ribosyl)glycinamide from N(1)-(5-phospho-D-ribosyl)glycinamide (10-formyl THF route)
Step 1 of 1: phosphoribosylglycinamide formyltransferase 1 (EC 2.1.2.2). Genes: purN (SAMN05192574_11266, A0A1H8SBQ0)
  N(1)-(5-phospho-beta-D-ribosyl)glycinamide + (6R)-10-formyltetrahydrofolate = N(2)-formyl-N(1)-(5-phospho-beta-D-ribosyl)glycinamide + (6S)-5,6,7,8-tetrahydrofolate + H(+) [RHEA:15053]

Sub-pathway: 5-amino-1-(5-phospho-D-ribosyl)imidazole from N(2)-formyl-N(1)-(5-phospho-D-ribosyl)glycinamide
Step 1 of 2: phosphoribosylformylglycinamidine synthase (EC 6.3.5.3). Genes: purL (SAMN05192574_101900, A0A1H8BGR8), purS (SAMN05192574_103336, A0A1H8H161), purL (SAMN05192574_10745, A0A1H8NQ20)
  N(2)-formyl-N(1)-(5-phospho-beta-D-ribosyl)glycinamide + L-glutamine + ATP + H2O = 2-formamido-N(1)-(5-O-phospho-beta-D-ribosyl)acetamidine + L-glutamate + ADP + phosphate + H(+) [RHEA:17129]
Step 1 of 2: phosphoribosylformylglycinamidine synthase (EC 6.3.5.3); glutaminase (EC 3.5.1.2). Genes: purQ (SAMN05192574_11338, A0A1H8SLQ8)
  N(2)-formyl-N(1)-(5-phospho-beta-D-ribosyl)glycinamide + L-glutamine + ATP + H2O = 2-formamido-N(1)-(5-O-phospho-beta-D-ribosyl)acetamidine + L-glutamate + ADP + phosphate + H(+) [RHEA:17129]
  L-glutamine + H2O = L-glutamate + NH4(+) [RHEA:15889]
Step 2 of 2: phosphoribosylformylglycinamidine cyclo-ligase (EC 6.3.3.1). Genes: SAMN05192574_10717 (A0A1H8NMV5)
  2-formamido-N(1)-(5-O-phospho-beta-D-ribosyl)acetamidine + ATP = 5-amino-1-(5-phospho-beta-D-ribosyl)imidazole + ADP + phosphate + H(+) [RHEA:23032]

Sub-pathway: 5-amino-1-(5-phospho-D-ribosyl)imidazole-4-carboxylate from 5-amino-1-(5-phospho-D-ribosyl)imidazole (N5-CAIR route)
Step 1 of 2: 5-(carboxyamino)imidazole ribonucleotide synthase (EC 6.3.4.18). Genes: purK (SAMN05192574_10388, A0A1H8GBX3)
  5-amino-1-(5-phospho-beta-D-ribosyl)imidazole + hydrogencarbonate + ATP = 5-carboxyamino-1-(5-phospho-D-ribosyl)imidazole + ADP + phosphate + 2 H(+) [RHEA:19317]
Step 2 of 2: 5-(carboxyamino)imidazole ribonucleotide mutase (EC 5.4.99.18). Genes: purE (SAMN05192574_10389, A0A1H8GE04)
  5-carboxyamino-1-(5-phospho-D-ribosyl)imidazole + H(+) = 5-amino-1-(5-phospho-D-ribosyl)imidazole-4-carboxylate [RHEA:13193]

Sub-pathway: 5-amino-1-(5-phospho-D-ribosyl)imidazole-4-carboxamide from 5-amino-1-(5-phospho-D-ribosyl)imidazole-4-carboxylate
Step 1 of 2: phosphoribosylaminoimidazolesuccinocarboxamide synthase (EC 6.3.2.6). Genes: purC (SAMN05192574_104611, A0A1H8KGX6)
  5-amino-1-(5-phospho-D-ribosyl)imidazole-4-carboxylate + L-aspartate + ATP = (2S)-2-[5-amino-1-(5-phospho-beta-D-ribosyl)imidazole-4-carboxamido]succinate + ADP + phosphate + 2 H(+) [RHEA:22628]
Step 2 of 2: adenylosuccinate lyase (EC 4.3.2.2). Genes: SAMN05192574_11960 (A0A1H8UHH8)
  N(6)-(1,2-dicarboxyethyl)-AMP = fumarate + AMP [RHEA:16853]
  (2S)-2-[5-amino-1-(5-phospho-beta-D-ribosyl)imidazole-4-carboxamido]succinate = 5-amino-1-(5-phospho-beta-D-ribosyl)imidazole-4-carboxamide + fumarate [RHEA:23920]

Sub-pathway: formate from 10-formyl-5,6,7,8-tetrahydrofolate
Step 1 of 1: formyltetrahydrofolate deformylase (EC 3.5.1.10). Genes: purU (SAMN05192574_105113, A0A1H8LIM9)
  (6R)-10-formyltetrahydrofolate + H2O = (6S)-5,6,7,8-tetrahydrofolate + formate + H(+) [RHEA:19833]
